Carbohydrate metabolism > starch metabolism > degradation > hydrolysis and phosphorolysis > amylase activities > alpha amylase
Chara braunii, MapMan bin assignment (PLAZA 5.0)

Identifier: 3.2.3.3.1.1
Parent bin: Carbohydrate metabolism > starch metabolism > degradation > hydrolysis and phosphorolysis > amylase activities

Genes assigned to this bin (2):
- CBR_g17035
- CBR_g45721
